Organism: Homo sapiens
Evidence: text mining, prediction, high-throughput screens or automatic expansion of pathway diagrams; not curated as such by hand

Text-mined or predicted regulation:
1. MYOD1 (Myoblast determination protein 1) induces transcription of [this gene product] [ExTRI; PMID 17043109]
2. Transcription factors without a cited paper, each regulates transcription of [this gene product]: CTCF, EGR1, ESR1, MITF, TFAP2C [PAZAR, DoRothEA confidence D]; E2F4 [RegNetwork, TRED, DoRothEA confidence D]; REST [ENCODE-proximal]

Target: HRH3
Identifier: Q9Y5N1
Protein name: Histamine H3 receptor